One subsystem of EMBL GEMs Pasteurella bettyae CCUG 2042, a genome-scale metabolic model of Pasteurella bettyae CCUG 2042: 12 reactions and 19 genes.
The model file names no subsystems; reactions are grouped by the subsystem or pathway that their identifiers have in BiGG, VMH, KEGG or MetaCyc, so a group may be only a fragment of its pathway.

reaction | equation | compartment | EC | gene rule | PMID
Alanyl aminopeptidase (cys-gly) | Cys-Gly + H2O → L-Cysteine + Glycine | cytosol | 3.4.13.18 | WP_005758881.1 or WP_005760336.1 or WP_005760730.1 or WP_005761511.1 or WP_040596558.1 | -
Cysteine Desulfhydrase | L-Cysteine + H2O → Hydrogen sulfide + Ammonium + Pyruvate | cytosol | 4.4.1.8 | WP_005759789.1 or WP_005760032.1 | -
Cysteine synthase | O-Acetyl-L-serine + Hydrogen sulfide → Acetate + L-Cysteine + H+ | cytosol | 2.5.1.65 | WP_005758739.1 | -
Cysteine desulfurase | L-Cysteine → L-Alanine + Sulfur | cytosol | - | WP_005761511.1 | -
Sulfate adenyltransferase | ATP + GTP + H2O + Sulfate → Adenosine 5'-phosphosulfate + GDP + Phosphate + Diphosphate | cytosol | 2.7.7.4 | WP_005759586.1 | -
Adenylyl-sulfate kinase | Adenosine 5'-phosphosulfate + ATP → ADP + H+ + 3'-Phosphoadenylyl sulfate | cytosol | 2.7.1.25 | WP_005761598.1 | -
Phosphoadenylyl-sulfate reductase (thioredoxin) | 3'-Phosphoadenylyl sulfate + Reduced thioredoxin → 2 H+ + Adenosine 3',5'-bisphosphate + Sulfite + Oxidized thioredoxin | cytosol | 1.8.4.8 | WP_005759181.1 or WP_005760965.1 | -
3',5'-bisphosphate nucleotidase | H2O + Adenosine 3',5'-bisphosphate → AMP + Phosphate | cytosol | 3.1.3.7 | WP_005760844.1 | -
Sulfite reductase  NADPH2 | 5 H+ + 3 NADPH + Sulfite → 3 H2O + Hydrogen sulfide + 3 NADP+ | cytosol | 1.8.1.2 | WP_005760794.1 | -
Phosphoadenylyl-sulfate reductase (glutaredoxin) | Glutaredoxin (reduced) + 3'-Phosphoadenylyl sulfate → Glutaredoxin (oxidized) + 2 H+ + Adenosine 3',5'-bisphosphate + Sulfite | cytosol | 1.8.4.8 | WP_005759565.1 or WP_005760217.1 or WP_005760997.1 | -
Serine O-acetyltransferase | Acetyl-CoA + L-Serine ⇌ O-Acetyl-L-serine + CoA | cytosol | 2.3.1.30 | WP_005761137.1 | -
O-acetyl-L-serine sulfhydrylase | O-Acetyl-L-serine + Thiosulfate → Acetate + S-Sulfo-L-cysteine | cytosol | 2.5.1.47 | WP_005761021.1 | -

Subsystem: Cysteine Metabolism